One subsystem of 16bestgem Ectocarpus fasciculatus MALE, a genome-scale metabolic model of Ectocarpus fasciculatus: 5 reactions and 6 genes.

- 5-amino-1-(5-phospho-D-ribosyl)imidazole-4-carboxylate + 2 H+ ⇌ 5-amino-1-(5-phospho-β-D-ribosyl)imidazole + CO2 in the cytosol. 1-(5-Phospho-D-ribosyl)-5-amino-4-imidazolecarboxylate carboxy-lyase, encoded by E_fasciculatus_M_contig42_12847_1.
- IMP + H2O ⇌ 5-formamido-1-(5-phospho-D-ribosyl)-imidazole-4-carboxamide in the cytosol. IMP 1,2-hydrolase (decyclizing), encoded by E_fasciculatus_M_contig93_18764_1.
- 5-amino-1-(5-phospho-D-ribosyl)imidazole-4-carboxamide + an N10-formyltetrahydrofolate ⇌ a tetrahydrofolate + 5-formamido-1-(5-phospho-D-ribosyl)-imidazole-4-carboxamide in the cytosol. 10-Formyltetrahydrofolate:5'-phosphoribosyl-5-amino-4-, encoded by E_fasciculatus_M_contig93_18764_1.
- ATP + 5-amino-1-(5-phospho-D-ribosyl)imidazole-4-carboxylate + L-aspartate → H+ + ADP + phosphate + 5'-phosphoribosyl-4-(N-succinocarboxamide)-5-aminoimidazole in the cytosol. 1-(5-Phosphoribosyl)-5-amino-4-carboxyimidazole:L-aspartate ligase, encoded by (E_fasciculatus_M_contig42_12847_1) or (E_fasciculatus_M_contig227_7603_1).
- 5'-phosphoribosyl-4-(N-succinocarboxamide)-5-aminoimidazole → fumarate + 5-amino-1-(5-phospho-D-ribosyl)imidazole-4-carboxamide in the cytosol. 1-(5'-Phosphoribosyl)-5-amino-4-(N-succinocarboxamide)-imidazole, encoded by (E_fasciculatus_M_contig339_11039_1) or (E_fasciculatus_M_contig3_9929_1) or (E_fasciculatus_M_contig3_9928_1).

Subsystem: inosine-5'-phosphate biosynthesis II